Polypeptide chain elongation in Geobacillus genomosp. 3

Class: Protein biosynthesis. Proteins placed by automatic annotation (unreviewed entries).

Other members. Genes: efp (M493_12505, S5ZQN1)
